Pathway: Mycolic acid biosynthesis - Luteitalea pratensis
KEGG pathway abac00074
Organism: Luteitalea pratensis (Prokaryotes > Bacteria > Acidobacteriota > Luteitalea)
Projected from a reference pathway through KEGG orthologs, so not all of it need apply to this organism.
Class: Metabolism > Lipid metabolism

Reactions
- Malonyl-CoA + Acyl-carrier protein => Malonyl-[acyl-carrier protein]. Malonyl-CoA + Acyl-carrier protein <=> CoA + Malonyl-[acyl-carrier protein] (R01626, EC 2.3.1.39). Catalysed by [acyl-carrier-protein] S-malonyltransferase: fabD (LuPra_04427).

Other genes on the map
- acpP (LuPra_04425): Acyl carrier protein [K02078]
- LuPra_05572: acyl carrier protein [K02078]
- desA1 (LuPra_05096): Putative acyl-[acyl-carrier-protein] desaturase desA1 [K03921; EC 1.14.19.2, 1.14.19.11, 1.14.19.26]
